Isoquinoline alkaloid biosynthesis in Mycosphaerella graminicola (strain CBS 115943 / IPO323)
Subsystem of Path2Models BMID000000142190, a genome-scale metabolic model of Mycosphaerella graminicola (strain CBS 115943 / IPO323). It holds 3 reactions and 9 genes.
The model assigns no subsystems; reactions are grouped by the KEGG pathway of their KEGG reaction, so a group may be only a fragment of its pathway. Arrows are two-way because the pipeline did not curate directions.

reaction | equation | compartment | EC | gene rule | PMID
L-tyrosine:2-oxoglutarate aminotransferase | 2-oxoglutarate + L-tyrosine zwitterion <-> 3-(4-hydroxyphenyl)pyruvate + L-glutamate | intracellular | 2.6.1.1, 2.6.1.5, 2.6.1.57, 2.6.1.9 | MYCGRDRAFT_100367 or MYCGRDRAFT_100271 or MYCGRDRAFT_53498 or MYCGRDRAFT_65750 | -
L-Tyrosine:oxygen oxidoreductase (deaminating) | H(+) + H2O + dioxygen + L-tyrosine zwitterion <-> H(+) + NH4(+) + 3-(4-hydroxyphenyl)pyruvate + hydrogen peroxide | intracellular | 1.4.3.2 | MYCGRDRAFT_100271 or MYCGRDRAFT_100367 or MYCGRDRAFT_53498 or MYCGRDRAFT_65750 | -
4-(2-Aminoethyl)-1,2-benzenediol:oxygen oxidoreductase(deaminating)(flavin-containing) | H2O + dopamine + dioxygen <-> 3,4-dihydroxyphenylacetaldehyde + NH4(+) + hydrogen peroxide | intracellular | 1.4.3.21, 1.4.3.4, 1.4.3.6, 1.4.9.2 | MYCGRDRAFT_48401 or MYCGRDRAFT_88816 or MYCGRDRAFT_100462 or MYCGRDRAFT_100872 or MYCGRDRAFT_73347 | -

Genes: MYCGRDRAFT_100367, MYCGRDRAFT_100271, MYCGRDRAFT_53498, MYCGRDRAFT_65750, MYCGRDRAFT_48401, MYCGRDRAFT_88816, MYCGRDRAFT_100462, MYCGRDRAFT_100872, MYCGRDRAFT_73347